L-phenylalanine biosynthesis in Flavisolibacter tropicus

Class: Amino-acid biosynthesis. Proteins placed by automatic annotation (unreviewed entries).

Sub-pathway: phenylpyruvate from prephenate
Step 1 of 1: prephenate dehydratase (EC 4.2.1.51); chorismate mutase (EC 5.4.99.5). Genes: SY85_06455 (A0A172TTX4)
  prephenate + H(+) = 3-phenylpyruvate + CO2 + H2O [RHEA:21648]
  chorismate = prephenate [RHEA:13897]
